glycerophosphodiester degradation

Organism: Eucalyptus grandis
Source: EgrandisCyc enzyme list, placed on PMN pathways by enzyme name (computationally predicted pathway/genome database)

Reactions in order:
1. an sn-glycerol 3-phosphate + H2O => an alcohol + sn-glycerol 3-phosphate + H+ (EC 3.1.4.46; GLYCPDIESTER-RXN)
   enzyme: glycerophosphoryl diester phosphodiesterase, encoded by Eucgr.G02253, Eucgr.G02294, Eucgr.G02300, Eucgr.G02254, Eucgr.G02445, Eucgr.L03341, Eucgr.F02803, Eucgr.F02928, Eucgr.F02094, Eucgr.F03515, Eucgr.F02512, Eucgr.L01498, Eucgr.B00801, Eucgr.B00832, Eucgr.B00600, Eucgr.B00809, Eucgr.B00752, Eucgr.B00775, Eucgr.B00602, Eucgr.B00790, Eucgr.B03536, Eucgr.B00781, Eucgr.B00793, Eucgr.B00810, Eucgr.B00814, Eucgr.I01620, Eucgr.C00368, Eucgr.L00558
2. an electron-transfer quinone + sn-glycerol 3-phosphate [in] => an electron-transfer quinol + glycerone phosphate [in] (EC 1.1.5.3; RXN-15745; location: inner membrane (sensu Gram-negative Bacteria))
   no enzyme is linked to this step in the database

Genes (28): Eucgr.G02253, Eucgr.G02294, Eucgr.G02300, Eucgr.G02254, Eucgr.G02445, Eucgr.L03341, Eucgr.F02803, Eucgr.F02928, Eucgr.F02094, Eucgr.F03515, Eucgr.F02512, Eucgr.L01498, Eucgr.B00801, Eucgr.B00832, Eucgr.B00600, Eucgr.B00809, Eucgr.B00752, Eucgr.B00775, Eucgr.B00602, Eucgr.B00790, Eucgr.B03536, Eucgr.B00781, Eucgr.B00793, Eucgr.B00810, Eucgr.B00814, Eucgr.I01620, Eucgr.C00368, Eucgr.L00558

Identifier: PWY-6952
Pathway class: Glycerol Degradation
Linked pathways: glycerone phosphate -> glycolysis I (from glucose 6-phosphate)
Evidence in the reference record: experimental

Summary (from the reference record of this pathway):
Escherichia coli K12 possesses two systems the salvage of glycerophosphoryl diesters, the Glp system and the Ugp system.

In the Glp system, the glpQ gene encodes a periplasmic glycerophosphoryl diester phosphodiesterase (periplasmic GDP) which hydrolyzes deacylated phospholipids to an alcohol and sn-glycerol 3-phosphate. The latter is then transported into the cell by the GlpT transporter. Periplasmic GDP is specific for the glycerophospho- moiety of the substrate, while the alcohol can be any one of several alcohols. This provides the cell with the capability of channeling a wide variety of glycerophosphodiesters into the glpQT-encoded dissimilatory system.

In the Ugp system the diesters are hydrolyzed during transport at the cytoplasmic side of the inner membrane to sn-glycerol 3-phosphate and an alcohol by a cytoplasmic GDP, an enzyme encoded by the ugpQ gene. The Ugp system is induced when the cells are starved for inorganic phospate, which is generates phosphate by the system [PMID 1851953].

In Escherichia coli sn-glycerol 3-phosphate can be further metabolized to glycerone phosphate by either of two membrane-bound enzymes, depending on the growth conditions. The presumed role of this process is the salvage of glycerol and glycerol phosphates generated by the breakdown of phospholipids and triacylglycerol. Under aerobic conditions, a homodimeric aerobic glycerol-3-P dehydrogenase (encoded by the glpD gene) is produced, which can accept either oxygen or nitrate as the electron acceptor [PMID 340460]. Under anaerobic conditions, a different glycerol-3-P dehydrogenase is preferentially expressed. This tri-heteromeric protein complex, which is encoded by the glpACB operon, channels the electrons from sn-glycerol 3-phosphate to either fumarate or nitrate [PMID 3286606].
